Carnitine metabolism in Streptomyces xanthii

Class: Amine and polyamine metabolism. Proteins placed by automatic annotation (unreviewed entries).

Member: carnitine 3-dehydrogenase (EC 1.1.1.108). Genes: IAG42_03645 (A0A7H1B249)
  carnitine + NAD(+) = 3-dehydrocarnitine + NADH + H(+) [RHEA:19265]
